# Protein modification > phosphorylation > atypical protein kinase (ABC1)

Organism: Allium sativum
Source: MapMan bin assignment (PLAZA 5.0)

Genes assigned to this bin (23):
Asa0G01389, Asa2G00362, Asa2G00363, Asa2G00570, Asa2G00717, Asa2G01885, Asa2G02852, Asa2G03613, Asa2G04133, Asa2G05369, Asa3G00991, Asa3G01554, Asa3G02097, Asa3G03647, Asa3G03669, Asa3G04866, Asa3G04877, Asa3G04878, Asa5G04412, Asa7G00295, Asa8G00420, Asa8G01276, Asa8G04975

Identifier: 18.4.22
Parent bin: Protein modification > phosphorylation
